Pathway: Selenocompound metabolism - Burkholderia semiarida
KEGG pathway bser00450
Organism: Burkholderia semiarida (Prokaryotes > Bacteria > Betaproteobacteria > Burkholderia)
Derived from the reference map by orthology, which does not show that the pathway is active here.
Only part of this genome's gene assignments is listed here.
Class: Metabolism > Metabolism of other amino acids

[Reactions]
  Hydrogen selenide => Selenophosphoric acid. ATP + Hydrogen selenide + H2O <=> AMP + Selenophosphoric acid + Orthophosphate (R03595, EC 2.7.9.3). Catalysed by selenide, water dikinase: selD (R0290_19430).
  L-Seryl-tRNA(Sec) + Selenophosphoric acid => L-Selenocysteinyl-tRNA(Sec). L-Seryl-tRNA(Sec) + Selenophosphoric acid <=> L-Selenocysteinyl-tRNA(Sec) + Orthophosphate (R08219, EC 2.9.1.1). Catalysed by L-seryl-tRNA(Ser) seleniumtransferase: selA (R0290_24750).
  Selenate => Adenylyl selenate. ATP + Selenate <=> Diphosphate + Adenylyl selenate (R04929, EC 2.7.7.4). Catalysed by sulfate adenylyltransferase subunit 1: R0290_12685; sulfate adenylyltransferase subunit 2: cysD (R0290_12690).
  L-Selenocystathionine => Selenohomocysteine. L-Selenocystathionine + H2O <=> Selenohomocysteine + Ammonia + Pyruvate (R04941, EC 4.4.1.13). Catalysed by cysteine-S-conjugate beta-lyase: R0290_33820.
  Selenohomocysteine => L-Selenomethionine. Selenohomocysteine + 5-Methyltetrahydropteroyltri-L-glutamate <=> L-Selenomethionine + Tetrahydropteroyltri-L-glutamate (R09365, EC 2.1.1.14). Catalysed by 5-methyltetrahydropteroyltriglutamate--homocysteine methyltransferase: metE (R0290_19100).
  L-Selenomethionine => Selenomethionyl-tRNA(Met). ATP + L-Selenomethionine + tRNA(Met) <=> AMP + Diphosphate + Selenomethionyl-tRNA(Met) (R04773, EC 6.1.1.10). Catalysed by methionyl-tRNA synthetase: metG (R0290_12505).
